Peroxisome - Marinomonas arctica
KEGG pathway mard04146
Organism: Marinomonas arctica (Prokaryotes > Bacteria > other Gammaproteobacteria > Marinomonas)
The steps and any description are KEGG's general ones. This genome's genes are matched to them by orthology.
Class: Cellular Processes > Transport and catabolism

## Genes
* IBG28_20120: phytanoyl-CoA dioxygenase family protein [K00477; EC 1.14.11.18]
* IBG28_13700: AMP-binding protein [K01897; EC 6.2.1.3]
* nudC (IBG28_17800): NAD(+) diphosphatase [K03426; EC 3.6.1.22]
* IBG28_08180: alanine--glyoxylate aminotransferase family protein [K00830; EC 2.6.1.44, 2.6.1.45, 2.6.1.51]
* IBG28_14320: NADP-dependent isocitrate dehydrogenase [K00031; EC 1.1.1.42]
* IBG28_08405: superoxide dismutase [K04564; EC 1.15.1.1]
* IBG28_10325: superoxide dismutase [Fe] [K04564; EC 1.15.1.1]
